A KEGG organism pathway
Organism: Caenorhabditis briggsae (nematode) (Eukaryotes > Animals > other Ecdysozoa > Nematodes)
Projected from a reference pathway through KEGG orthologs, so not all of it need apply to this organism.

Genes
* Cbr-chc-1 (CBG_09806): Protein CBR-CHC-1 [K04646]
* Cbr-apa-2 (CBG_16158): Protein CBR-APA-2 [K11824]
* Cbr-apb-1 (CBG_09822): Protein CBR-APB-1 [K11825]
* Cbr-dpy-23 (CBG_14461): Protein CBR-DPY-23 [K11826]
* Cbr-aps-2 (CBG_14467): Protein CBR-APS-2 [K11827]
* Cbr-apd-3 (CBG_21360): Protein CBR-APD-3 [K12396]
* Cbr-apb-3 (CBG_23734): Protein CBR-APB-3 [K12397]
* Cbr-apm-3 (CBG_08084): Protein CBR-APM-3 [K12398]
* Cbr-aps-3 (CBG_08511): Protein CBR-APS-3 [K12399]
* CBG_09808: Protein CBG09808 [K20185]
* CBG_05468: Protein CBG05468 [K16750]
* CBG_19979: Protein CBG19979 [K20002]
* CBG_10566: Protein CBG10566 [K08512]
* CBG_22395: Protein CBG22395 [K08512]
* Cbr-snap-29 (CBG_06912): Protein CBR-SNAP-29 [K08509]
* Cbr-syx-17 (CBG_12495): Protein CBR-SYX-17 [K08491]
* Cbr-scav-3 (CBG_11692): Protein CBR-SCAV-3 [K12384]
* Cbr-scav-2 (CBG_15314): Protein CBR-SCAV-2 [K12384]
* Cbr-apg-1 (CBG_08748): Protein CBR-APG-1 [K12391]
* CBG_08724: Protein CBG08724 [K12393]
* Cbr-apm-1 (CBG_12329): Protein CBR-APM-1 [K12393]
* Cbr-aps-1 (CBG_09266): Protein CBR-APS-1 [K12394]
* Cbr-apt-9 (CBG_17505): Protein CBR-APT-9 [K12404]
* Cbr-cln-3.3 (CBG_01528): Protein CBR-CLN-3.3 [K12389]
* Cbr-cln-3.2 (CBG_12864): Protein CBR-CLN-3.2 [K12389]
* Cbr-cln-3.1 (CBG_23153): Protein CBR-CLN-3.1 [K12389]
* Cbr-vps-29 (CBG_09881): Protein CBR-VPS-29 [K18467]
* Cbr-vps-35 (CBG_02534): Protein CBR-VPS-35 [K18468]
* Cbr-vps-26 (CBG_21693): Protein CBR-VPS-26 [K18466]
* Cbr-rab-7 (CBG_20853): Protein CBR-RAB-7 [K07897; EC 3.6.5.2]
* CBG_20680: Protein CBG20680 [K23282]
* CBG_20681: Protein CBG20681 [K23282]
* Cbr-vha-13 (CBG_04632): Protein CBR-VHA-13 [K02145; EC 7.1.2.2]
* Cbr-tag-300 (CBG_10811): Protein CBR-TAG-300 [K02147]
* Cbr-vha-12 (CBG_14362): Protein CBR-VHA-12 [K02147]
* Cbr-vha-11 (CBG_16826): Protein CBR-VHA-11 [K02148]
* Cbr-vha-14 (CBG_10070): Protein CBR-VHA-14 [K02149]
* Cbr-vha-8 (CBG_05372): Protein CBR-VHA-8 [K02150]
* Cbr-vha-9 (CBG_00852): Protein CBR-VHA-9 [K02151]
* CBG_23102: Protein CBG23102 [K02151]
* Cbr-vha-10 (CBG_14904): Protein CBR-VHA-10 [K02152]
* Cbr-vha-18 (CBG_11248): Protein CBR-VHA-18 [K02144]
* CBG_14054: Protein CBG14054 [K02144]
* Cbr-vha-15 (CBG_14055): Protein CBR-VHA-15 [K02144]
* Cbr-vha-5 (CBG_01592): Protein CBR-VHA-5 [K02154]
* Cbr-vha-6 (CBG_02894): Protein CBR-VHA-6 [K02154]
* Cbr-vha-7 (CBG_03483): Protein CBR-VHA-7 [K02154]
* Cbr-unc-32 (CBG_06881): Protein CBR-UNC-32 [K02154]
* Cbr-vha-4 (CBG_03298): Protein CBR-VHA-4 [K03661]
* CBG_10000: Protein CBG10000 [K02155]
* Cbr-vha-1 (CBG_10001): Protein CBR-VHA-1 [K02155]
* Cbr-vha-3 (CBG_16825): Protein CBR-VHA-3 [K02155]
* Cbr-vha-16 (CBG_10802): Protein CBR-VHA-16 [K02146]
* Cbr-vha-17 (CBG_21703): Protein CBR-VHA-17 [K02153]
* CBG_15848: Protein CBG15848 [K03662]
* Cbr-vha-19 (CBG_21042): Protein CBR-VHA-19 [K03662]
* Cbr-rbc-1 (CBG_07562): Protein CBR-RBC-1 [K24155]
* CBG_09181: Protein CBG09181 [K24628]
* Cbr-rbc-2 (CBG_09851): Protein CBR-RBC-2 [K24738]
* CBG_11250: Protein CBG11250 [K25442]
* Cbr-lmp-1 (CBG_05052): Protein CBR-LMP-1 [K06528]
* Cbr-tsp-7 (CBG_03823): Protein CBR-TSP-7 [K06497]
* Cbr-arl-8 (CBG_21511): Protein CBR-ARL-8 [K07955]
* CBG_03015: Protein CBG03015 [K20179]
* Cbr-vps-16 (CBG_19671): Protein CBR-VPS-16 [K20180]
* CBG_13485: Protein CBG13485 [K20181]
* Cbr-vps-33.1 (CBG_15340): Protein CBR-VPS-33.1 [K20182]
* CBG_04769: Protein CBG04769 [K20183]
* Cbr-vps-41 (CBG_14653): Protein CBR-VPS-41 [K20184]
* CBG_19105: Protein CBG19105 [K20818]
* CBG_02460: Protein CBG02460 [K20819]
* CBG_08328: Protein CBG08328 [K20820]
* CBG_19713: Protein CBG19713 [K20822]
* Cbr-let-363 (CBG_12850): Protein CBR-LET-363 [K07203; EC 2.7.11.1]
* Cbr-daf-15 (CBG_21644): Protein CBR-DAF-15 [K07204]
* CBG_03961: Protein CBG03961 [K08266]
* Cbr-clk-2 (CBG_09171): Protein CBR-CLK-2 [K11137]
* CBG_08375: Protein CBG08375 [K20403]
* Cbr-raga-1 (CBG_02932): Protein CBR-RAGA-1 [K16185]
* Cbr-ragc-1 (CBG_06117): Protein CBR-RAGC-1 [K16186]
* CBG_11395: Protein CBG11395 [K20398]
* CBG_23109: Protein CBG23109 [K04370]
* CBG_25826: Protein CBG25826 [K16344]
* Cbr-eak-7 (CBG_13508): Protein CBR-EAK-7 [K27947]
* CBG_05980: Protein CBG05980 [K14995]
* CBG_04077: Protein CBG04077 [K22913; EC 3.1.3.-]
* Cbr-mig-23 (CBG_14784): Protein CBR-MIG-23 [K12305; EC 3.6.1.6]
* Cbr-cup-5 (CBG_09148): Protein CBR-CUP-5 [K04994]
* Cbr-smf-2 (CBG_10874): Protein CBR-SMF-2 [K21398]
* Cbr-smf-1 (CBG_10875): Protein CBR-SMF-1 [K21398]
* Cbr-smf-3 (CBG_13883): Protein CBR-SMF-3 [K21398]
* CBG_04675: Protein CBG04675 [K12307]
* CBG_15681: Protein CBG15681 [K12307]
* Cbr-clh-6 (CBG_23365): Protein CBR-CLH-6 [K05016]
* CBG_00871: Protein CBG00871 [K23863]
* Cbr-ncr-1 (CBG_14473): Protein CBR-NCR-1 [K12385]
* Cbr-heh-1 (CBG_20304): Protein CBR-HEH-1 [K13443]
* CBG_12391: Protein CBG12391 [K19525]
* Cbr-obr-1 (CBG_13212): Protein CBR-OBR-1 [K20456]
* CBG_03430: Protein CBG03430 [K15014]
* Cbr-ent-2 (CBG_07732): Protein CBR-ENT-2 [K15014]
* CBG_14513: Protein CBG14513 [K15014]
* CBG_15231: Protein CBG15231 [K15014]
* CBG_15234: Protein CBG15234 [K15014]
* CBG_16935: Protein CBG16935 [K15014]
* CBG_22355: Protein CBG22355 [K15014]
* CBG_01220: Protein CBG01220 [K14209]
* CBG_06849: Protein CBG06849 [K14209]
* CBG_07032: Protein CBG07032 [K14209]
* CBG_12455: Protein CBG12455 [K14209]
* CBG_24287: Protein CBG24287 [K14209]
* Cbr-ctns-1 (CBG_00747): Protein CBR-CTNS-1 [K12386]
* CBG_16009: Protein CBG16009 [K12301]
* Cbr-haf-7 (CBG_11616): Protein CBR-HAF-7 [K05656]
* Cbr-haf-2 (CBG_13145): Protein CBR-HAF-2 [K05656]
* Cbr-haf-9 (CBG_20243): Protein CBR-HAF-9 [K05656]
* CBG_21809: Protein CBG21809 [K05656]
* Cbr-haf-4 (CBG_22668): Protein CBR-HAF-4 [K05656]
* CBG_03132: Protein CBG03132 [K13289; EC 3.4.16.5]
* CBG_04280: Protein CBG04280 [K13289; EC 3.4.16.5]
* CBG_15195: Protein CBG15195 [K13289; EC 3.4.16.5]
* CBG_01102: Protein CBG01102 [K01363; EC 3.4.22.1]
* Cbr-cpr-5 (CBG_01103): Protein CBR-CPR-5 [K01363; EC 3.4.22.1]
* CBG_01104: Protein CBG01104 [K01363; EC 3.4.22.1]
* CBG_06539: Protein CBG06539 [K01363; EC 3.4.22.1]
* CBG_06540: Protein CBG06540 [K01363; EC 3.4.22.1]
* CBG_06541: Protein CBG06541 [K01363; EC 3.4.22.1]
* Cbr-cpr-6 (CBG_10849): Protein CBR-CPR-6 [K01363; EC 3.4.22.1]
* CBG_17499: Protein CBG17499 [K01363; EC 3.4.22.1]
* CBG_17826: Protein CBG17826 [K01363; EC 3.4.22.1]
* CBG_17829: Protein CBG17829 [K01363; EC 3.4.22.1]
* Cbr-cpr-3 (CBG_18635): Protein CBR-CPR-3 [K01363; EC 3.4.22.1]
* CBG_18654: Protein CBG18654 [K01363; EC 3.4.22.1]
* CBG_18657: Protein CBG18657 [K01363; EC 3.4.22.1]
* Cbr-cpr-4 (CBG_18978): Protein CBR-CPR-4 [K01363; EC 3.4.22.1]
* CBG_22436: Protein CBG22436 [K01363; EC 3.4.22.1]
* Cbr-cpr-1 (CBG_23343): Protein CBR-CPR-1 [K01363; EC 3.4.22.1]
* CBG_23351: Protein CBG23351 [K01363; EC 3.4.22.1]
* CBG_24861: Protein CBG24861 [K01363; EC 3.4.22.1]
* Cbr-asp-4 (CBG_05258): Protein CBR-ASP-4 [K01379; EC 3.4.23.5]
* Cbr-asp-3 (CBG_10895): Protein CBR-ASP-3 [K01379; EC 3.4.23.5]
* Cbr-tag-196 (CBG_01480): Protein CBR-TAG-196 [K01373; EC 3.4.22.41]
* Cbr-cpl-1 (CBG_22599): Protein CBR-CPL-1 [K01365; EC 3.4.22.15]
* Cbr-cpz-1 (CBG_04105): Protein CBR-CPZ-1 [K08568; EC 3.4.18.1]
* Cbr-cpz-2 (CBG_06727): Protein CBR-CPZ-2 [K08568; EC 3.4.18.1]
* CBG_23516: Protein CBG23516 [K01369; EC 3.4.22.34]
* CBG_23139: Protein CBG23139 [K12309; EC 3.2.1.23]
* CBG_00434: Protein CBG00434 [K01201; EC 3.2.1.45]
* CBG_17050: Protein CBG17050 [K01201; EC 3.2.1.45]
* CBG_17056: Protein CBG17056 [K01201; EC 3.2.1.45]
* CBG_19964: Protein CBG19964 [K01201; EC 3.2.1.45]
* Cbr-gana-1 (CBG_23373): Protein CBR-GANA-1 [K01204; EC 3.2.1.49]
* CBG_20846: Protein CBG20846 [K01205; EC 3.2.1.50]
* CBG_19804: Protein CBG19804 [K01195; EC 3.2.1.31]
* CBG_16208: Protein CBG16208 [K01206; EC 3.2.1.51]
* Cbr-hex-1 (CBG_14058): Protein CBR-HEX-1 [K12373; EC 3.2.1.52]
* CBG_07306: Protein CBG07306 [K01192; EC 3.2.1.25]
* Cbr-aman-1 (CBG_14532): Protein CBR-AMAN-1 [K12311; EC 3.2.1.24]
* Cbr-chhy-1 (CBG_00535): Protein CBR-CHHY-1 [K01197; EC 3.2.1.35]
* CBG_01370: Protein CBG01370 [K01052; EC 3.1.1.13]
* Cbr-lipl-1 (CBG_09504): Protein CBR-LIPL-1 [K01052; EC 3.1.1.13]
* CBG_21934: Protein CBG21934 [K06129; EC 3.1.1.5]
* Cbr-crn-6 (CBG_10104): Protein CBR-CRN-6 [K01158; EC 3.1.22.1]
* Cbr-crn-7 (CBG_16650): Protein CBR-CRN-7 [K01158; EC 3.1.22.1]
* CBG_00997: Protein CBG00997 [K14410; EC 3.1.3.2]
* CBG_01002: Protein CBG01002 [K14410; EC 3.1.3.2]
* CBG_02310: Protein CBG02310 [K14410; EC 3.1.3.2]
* Cbr-pho-1 (CBG_02356): Protein CBR-PHO-1 [K14410; EC 3.1.3.2]
* Cbr-pho-4 (CBG_02357): Protein CBR-PHO-4 [K14410; EC 3.1.3.2]
* CBG_03178: Protein CBG03178 [K14410; EC 3.1.3.2]
* CBG_07203: Protein CBG07203 [K14410; EC 3.1.3.2]
* CBG_12721: Protein CBG12721 [K14379; EC 3.1.3.2]
* Cbr-asm-3 (CBG_01606): Protein CBR-ASM-3 [K12350; EC 3.1.4.12]
* Cbr-asm-1 (CBG_11183): Protein CBR-ASM-1 [K12350; EC 3.1.4.12]
* Cbr-asm-2 (CBG_17365): Protein CBR-ASM-2 [K12350; EC 3.1.4.12]
* CBG_00863: Protein CBG00863 [K12348; EC 3.5.1.23]
* Cbr-asah-1 (CBG_15381): Protein CBR-ASAH-1 [K12348; EC 3.5.1.23]
* CBG_15382: Protein CBG15382 [K12348; EC 3.5.1.23]
* CBG_02104: Protein CBG02104 [K01444; EC 3.5.1.26]
* Cbr-spp-10 (CBG_18502): Protein CBR-SPP-10 [K12382]
* Cbr-ppt-1 (CBG_18981): Protein CBR-PPT-1 [K01074; EC 3.1.2.22]
* CBG_01899: Protein CBG01899

This pathway is Lysosome - Caenorhabditis briggsae (nematode).
KEGG pathway cbr04142
Class: Cellular Processes > Transport and catabolism

Lysosomes are membrane-delimited organelles in animal cells serving as the cell's main digestive compartment to which all sorts of macromolecules are delivered for degradation. They contain more than 40 hydrolases in an acidic environment (pH of about 5). After synthesis in the ER, lysosomal enzymes are decorated with mannose-6-phosphate residues, which are recognized by mannose-6-phosphate receptors in the trans-Golgi network. They are packaged into clathrin-coated vesicles and are transported to late endosomes. Substances for digestion are acquired by the lysosomes via a series of processes including endocytosis, phagocytosis, and autophagy.
